Organism: Nostoc PCC 7120 FACHB-418, genome GCF_000009705.1 (Cyanobacteriota); 12 of 18 orthologous groups of one pathway present.

- Glk, Glucokinase (COG0837; EC 2.7.1.2): PCC7120DELTA_RS16630 (WP_010997124.1, 342 aa)
  D-glucose + ATP = D-glucose 6-phosphate + ADP + H(+)
- Pgi, Glucose-6-phosphate isomerase (COG0166; EC 5.3.1.9): PCC7120DELTA_RS07110 (WP_010995224.1, 528 aa)
  alpha-D-glucose 6-phosphate = beta-D-fructose 6-phosphate
- PfkA, 6-phosphofructokinase, ATP- or PPi-dependent (COG0205; EC 2.7.1.11;EC 2.7.1.90): PCC7120DELTA_RS11350 (WP_010996077.1, 357 aa), PCC7120DELTA_RS30035 (WP_010999884.1, 359 aa)
  beta-D-fructose 6-phosphate + ATP = beta-D-fructose 1,6-bisphosphate + ADP + H(+); beta-D-fructose 6-phosphate + diphosphate = beta-D-fructose 1,6-bisphosphate + phosphate + H(+)
- RbsK, 6-phosphofructokinase, ribokinase family (COG0524; EC 2.7.1.11): PCC7120DELTA_RS04505 (WP_010994693.1, 325 aa), PCC7120DELTA_RS10710 (WP_010995952.1, 307 aa), PCC7120DELTA_RS25030 (WP_010998812.1, 286 aa)
  beta-D-fructose 6-phosphate + ATP = beta-D-fructose 1,6-bisphosphate + ADP + H(+)
- Fba, Fructose bisphosphate aldolase, class II (COG0191; EC 4.1.2.13): PCC7120DELTA_RS24455 (WP_010998695.1, 359 aa)
  beta-D-fructose 1,6-bisphosphate = D-glyceraldehyde 3-phosphate + dihydroxyacetone phosphate
- FbaB, Fructose bisphosphate aldolase, class IA (COG1830; EC 4.1.2.13): PCC7120DELTA_RS20390 (WP_010997876.1, 360 aa)
  beta-D-fructose 1,6-bisphosphate = D-glyceraldehyde 3-phosphate + dihydroxyacetone phosphate
- TpiA, Triosephosphate isomerase (COG0149; EC 5.3.1.1): PCC7120DELTA_RS23600 (WP_010998522.1, 241 aa)
  D-glyceraldehyde 3-phosphate = dihydroxyacetone phosphate
- GapA, Glyceraldehyde-3-phosphate dehydrogenase (COG0057; EC 1.2.1.12): PCC7120DELTA_RS07330 (WP_010995269.1, 337 aa), PCC7120DELTA_RS14645 (WP_010996722.1, 343 aa), PCC7120DELTA_RS26885 (WP_010999188.1, 337 aa)
  D-glyceraldehyde 3-phosphate + phosphate + NAD(+) = (2R)-3-phospho-glyceroyl phosphate + NADH + H(+)
- Pgk, 3-phosphoglycerate kinase (COG0126; EC 2.7.2.3): PCC7120DELTA_RS22380 (WP_010998270.1, 400 aa)
  (2R)-3-phosphoglycerate + ATP = (2R)-3-phospho-glyceroyl phosphate + ADP
- GpmI, Phosphoglycerate mutase, BPG-independent (COG0696; EC 5.4.2.12): PCC7120DELTA_RS22635 (WP_010998321.1, 533 aa)
  (2R)-2-phosphoglycerate = (2R)-3-phosphoglycerate
- Eno, Enolase (COG0148; EC 4.2.1.11): PCC7120DELTA_RS19415 (WP_010997688.1, 429 aa)
  (2R)-2-phosphoglycerate = phosphoenolpyruvate + H2O
- PykF, Pyruvate kinase (COG0469; EC 2.7.1.40): PCC7120DELTA_RS14640 (WP_010996720.1, 476 aa), PCC7120DELTA_RS21755 (WP_010998148.1, 589 aa)
  pyruvate + ATP = phosphoenolpyruvate + ADP + H(+)
Not found in this genome: Hxk (COG5026), OxdD (COG2140), Pfk2 (COG4809), Fba1 (COG3588), GpmA (COG0588), ApgM (COG3635)

Pathway or system: Glycolysis.
